EMBL GEMs Albimonas donghaensis DSM 17890: Threonine and Lysine Metabolism
Organism: Albimonas donghaensis DSM 17890
12 reactions and 15 genes.
The model file names no subsystems; reactions are grouped by the subsystem or pathway that their identifiers have in BiGG, VMH, KEGG or MetaCyc, so a group may be only a fragment of its pathway.

1. Aspartate kinase, EC 2.7.2.4
   L-Aspartate + ATP <-> 4-Phospho-L-aspartate + ADP  (cytosol)
   Genes: BLV24_RS05730 [WP_092680121_1] or BLV24_RS16830 [WP_092683925_1]

2. Aspartate-semialdehyde dehydrogenase, EC 1.2.1.11
   L-Aspartate 4-semialdehyde + Nicotinamide adenine dinucleotide phosphate + Phosphate <-> 4-Phospho-L-aspartate + H+ + Nicotinamide adenine dinucleotide phosphate - reduced  (cytosol)
   Genes: BLV24_RS10180 [WP_092681310_1]

3. L-allo-threonine dehydrogenase, EC 1.1.1.381
   L-Allo-threonine + Nicotinamide adenine dinucleotide phosphate <-> L-2-Amino-3-oxobutanoate + H+ + Nicotinamide adenine dinucleotide phosphate - reduced  (cytosol)

4. Homoserine dehydrogenase (NADPH), EC 1.1.1.3
   L-Homoserine + Nicotinamide adenine dinucleotide phosphate <-> L-Aspartate 4-semialdehyde + H+ + Nicotinamide adenine dinucleotide phosphate - reduced  (cytosol)
   Genes: BLV24_RS18260 [WP_092684492_1]

5. Dihydrodipicolinate synthase
   L-Aspartate 4-semialdehyde + Pyruvate -> 2,3-Dihydrodipicolinate + H+ + 2 H2O  (cytosol)
   Genes: BLV24_RS05890 [WP_092680150_1] or dapA [WP_092681757_1]

6. Dihydrodipicolinate reductase (NADPH), EC 1.3.1.26
   2,3-Dihydrodipicolinate + H+ + Nicotinamide adenine dinucleotide phosphate - reduced -> Nicotinamide adenine dinucleotide phosphate + 2,3,4,5-Tetrahydrodipicolinate  (cytosol)
   Genes: dapB [WP_092681679_1]

7. Tetrahydrodipicolinate succinylase, EC 2.3.1.117
   H2O + Succinyl-CoA + 2,3,4,5-Tetrahydrodipicolinate -> Coenzyme A + N-Succinyl-2-L-amino-6-oxoheptanedioate  (cytosol)
   Genes: dapD [WP_092682285_1]

8. Succinyldiaminopimelate transaminase, EC 2.6.1.17
   2-Oxoglutarate + N-Succinyl-LL-2,6-diaminoheptanedioate <-> L-Glutamate + N-Succinyl-2-L-amino-6-oxoheptanedioate  (cytosol)
   Genes: BLV24_RS10385 [WP_092681386_1] or BLV24_RS15525 [WP_092683442_1]

9. Succinyl-diaminopimelate desuccinylase, EC 3.5.1.18
   H2O + N-Succinyl-LL-2,6-diaminoheptanedioate -> LL-2,6-Diaminoheptanedioate + Succinate  (cytosol)
   Genes: BLV24_RS00570 [WP_092680196_1] or dapE [WP_092682287_1]

10. Diaminopimelate epimerase, EC 5.1.1.7
   LL-2,6-Diaminoheptanedioate <-> Meso-2,6-Diaminoheptanedioate  (cytosol)
   Genes: WP_092684966.1

11. Diaminopimelate decarboxylase, EC 4.1.1.20
   Meso-2,6-Diaminoheptanedioate + H+ -> CO2 + L-Lysine  (cytosol)
   Genes: lysA [WP_092680318_1]

12. Threonine synthase, EC 4.2.3.1
   H2O + O-Phospho-L-homoserine -> Phosphate + L-Threonine  (cytosol)
   Genes: thrC [WP_092681819_1]

Genes: BLV24_RS10180, BLV24_RS05730, BLV24_RS16830, lysA, WP_092684966.1, dapB, BLV24_RS05890, dapA, BLV24_RS18260, BLV24_RS00570, dapE, BLV24_RS10385, BLV24_RS15525, dapD, thrC